One subsystem of Path2Models BMID000000141332, a genome-scale metabolic model of Sulfurihydrogenibium sp. (strain YO3AOP1): 2 reactions and 2 genes.
The model assigns no subsystems; reactions are grouped by the KEGG pathway of their KEGG reaction, so a group may be only a fragment of its pathway. Arrows are two-way because the pipeline did not curate directions.

1. L-tyrosine:2-oxoglutarate aminotransferase, EC 2.6.1.1, 2.6.1.5, 2.6.1.57, 2.6.1.9
   2-oxoglutarate + L-tyrosine zwitterion <=> 3-(4-hydroxyphenyl)pyruvate + L-glutamate  (intracellular)
   Genes: SYO3AOP1_0388 or SYO3AOP1_1771

2. L-Tyrosine:oxygen oxidoreductase (deaminating), EC 1.4.3.2
   H(+) + H2O + dioxygen + L-tyrosine zwitterion <=> H(+) + NH4(+) + 3-(4-hydroxyphenyl)pyruvate + hydrogen peroxide  (intracellular)
   Genes: SYO3AOP1_0388 or SYO3AOP1_1771

Subsystem: Isoquinoline alkaloid biosynthesis